Pyrimidine salvage in Candidatus Azoamicus ciliaticola

Genome GCF_902860225.1 (Gammaproteobacteria); 1 of 11 orthologous groups present.

- Tdk, Thymidine kinase (COG1435; EC 2.7.1.21): ESZ_RS01230 (WP_176604969.1, 189 aa)
  thymidine + ATP = dTMP + ADP + H(+)
Not found in this genome: Cdd (COG0295), SsnA (COG0402), Upp (COG0035), PyrR (COG2065), Udk (COG0572), DeoA (COG0213), NrdB (COG0208), NrdA (COG0209), Udp (COG2820), URH1 (COG1957)
